Mureine biosynthesis in Candidatus Bandiella numerosa

Genome GCF_029981845.1 (Alphaproteobacteria); 10 of 11 orthologous groups present.

- MurA, UDP-N-acetylglucosamine enolpyruvyl transferase (COG0766; EC 2.5.1.7): N3Z17_RS06665 (WP_282471935.1, 441 aa)
- MurB, UDP-N-acetylmuramate dehydrogenase (COG0812; 1.3.1.98): N3Z17_RS00810 (WP_282472129.1, 298 aa)
- MurC, UDP-N-acetylmuramate-alanine ligase (COG0773; EC 6.3.2.8): N3Z17_RS01805 (WP_282472308.1, 477 aa)
- MurD, UDP-N-acetylmuramoylalanine-D-glutamate ligase (COG0771; EC 6.3.2.9): N3Z17_RS02935 (WP_282472515.1, 459 aa)
- MurE, UDP-N-acetylmuramyl tripeptide synthase (COG0769; EC 6.3.2.13): N3Z17_RS01785 (WP_282472304.1, 472 aa)
- MurF, UDP-N-acetylmuramyl pentapeptide synthase (COG0770; EC 6.3.2.10): N3Z17_RS02965 (WP_282472521.1, 462 aa)
- Rfe, UDP-N-acetylmuramyl pentapeptide phosphotransferase/UDP-N-acetylglucosamine-1-phosphate transferase (COG0472; EC 2.7.8.13): N3Z17_RS00975 (WP_282472161.1, 362 aa)
- MurG, UDP-N-acetylglucosamine:LPS N-acetylglucosamine transferase (COG0707; EC 2.4.1.227): N3Z17_RS03240 (WP_282472570.1, 368 aa)
- DdlA, D-alanine-D-alanine ligase (COG1181; EC 6.3.2.4): N3Z17_RS03360 (WP_282472593.1, 384 aa)
- Alr, Alanine racemase (COG0787; EC 5.1.1.1): N3Z17_RS01000 (WP_282472165.1, 357 aa)
Not found in this genome: MurI (COG0796)
